Flp/Tad pili in Nitrosopumilus maritimus SCM1

Genome GCF_000018465.1 (Nitrososphaerota); 1 of 12 orthologous groups present.

- TadD, Flp/Tad pilus assembly pilotin TadD, contains TPR repeats (COG5010): NMAR_RS03955 (WP_012215122.1, 75 aa), NMAR_RS05280 (WP_012215369.1, 479 aa)
Not found in this genome: CpaA (COG4960), CpaB (COG3745), CpaC (COG4964), CpaE (COG4963), CpaF (COG4962), Flp (COG3847), RcpB (COG6008), TadB (COG4965), TadC (COG2064), TadE (COG4961), TadF (COG6007)
